Organism: Oryza sativa ssp. indica
Source: MapMan bin assignment (PLAZA 5.0)

Genes assigned to this bin (2):
- OsR498G0816030200.01
- OsR498G1221787900.01

MapMan bin: Protein biosynthesis > organelle machinery > translation elongation > elongation factor (EF-Ts)
Identifier: 17.7.4.2
Parent bin: Protein biosynthesis > organelle machinery > translation elongation
